Glycosphingolipid metabolism

Organism: Xenopus tropicalis
Source: Reactome R-XTR-1660662; GO: glycosphingolipid metabolic process (GO:0006687)

Inferred computationally, by protein orthology, from the curated human pathway; names of forms and residue numbers follow that pathway's proteins.

Part of: Sphingolipid metabolism
Contains the pathways:
- Glycosphingolipid biosynthesis
- Glycosphingolipid catabolism

Evidence (PubMed): 20919643, 29802621, 29747811

Members (sub-pathways included) (38): A0A6I8QNF3, LOC100487812, arsd, arsg, arsh, arsi, arsj, arsk, asah2, b3galt4, b3gnt5, b4galnt1, b4galt5, b4galt6, cerk, enpp7, fut1, fut2, gal3st1, glb1, glb1l, glb1l2, gm2a, hexb, m6pr, neu3, neu4, smpd1, smpd3, st3gal2, st3gal3, st6galnac5, st6galnac6, st8sia5, sts, sumf1, sumf2, ugcg